CDP-diacylglycerol biosynthesis II in Undaria pinnatifida
Subsystem of phaeogem Undaria pinnatifida, a genome-scale metabolic model of Undaria pinnatifida. It holds 4 reactions and 24 genes.

1. sn-Glycerol-3-phosphate:NAD+ 2-oxidoreductase (GLYC3PDEHYDROGBIOSYN-RXN)
   glycerone phosphate + NAD(P)H + H+ => sn-glycerol 3-phosphate + NAD(P)+  (cytosol)
   Genes: UNPIN0059CG0390

2. Glycerol-3-phosphate O-acyltransferase (RXN-10462)
   an acyl-[acyl-carrier protein] + sn-glycerol 3-phosphate => a 2-lysophosphatidate + a soluble [acyl-carrier protein]  (cytosol)
   Genes: (UNPIN0134CG0050) or (UNPIN0194CG0190) or (UNPIN0054CG0240) or (UNPIN0313CG0220 and UNPIN2380CG0010 and UNPIN0013CG0540) or (UNPIN0138CG0020)

3. 1-acylglycerol-3-phosphate O-acyltransferase (1-ACYLGLYCEROL-3-P-ACYLTRANSFER-RXN)
   an acyl-[acyl-carrier protein] + a 2-lysophosphatidate => a phosphatidate + a soluble [acyl-carrier protein]  (cytosol)
   Genes: (UNPIN0049CG0150) or (UNPIN1855CG0010 and UNPIN0227CG0050) or (UNPIN0081CG0220) or (UNPIN0073CG0410) or (UNPIN1411CG0040 and UNPIN0107CG0330) or (UNPIN0803CG0070 and UNPIN1215CG0010) or (UNPIN0073CG0080) or (UNPIN0001CG1360) or (UNPIN0111CG0150)

4. CDP diglyceride pyrophosphorylase (CDPDIGLYSYN-RXN)
   CTP + a phosphatidate + H+ => a CDP-diacylglycerol + diphosphate  (cytosol)
   Genes: (UNPIN0057CG0250) or (UNPIN0260CG0050) or (UNPIN0847CG0010) or (UNPIN0057CG0250 and UNPIN0847CG0010) or (UNPIN0080CG0150)

Genes: UNPIN0049CG0150, UNPIN1855CG0010, UNPIN0227CG0050, UNPIN0081CG0220, UNPIN0073CG0410, UNPIN1411CG0040, UNPIN0107CG0330, UNPIN0803CG0070, UNPIN1215CG0010, UNPIN0073CG0080, UNPIN0001CG1360, UNPIN0111CG0150, UNPIN0057CG0250, UNPIN0260CG0050, UNPIN0847CG0010, UNPIN0080CG0150, UNPIN0059CG0390, UNPIN0134CG0050, UNPIN0194CG0190, UNPIN0054CG0240, UNPIN0313CG0220, UNPIN2380CG0010, UNPIN0013CG0540, UNPIN0138CG0020